Leptospira borgpetersenii serovar Hardjo-bovis L49

Carbohydrate-active enzymes of this genome, by CAZy family (locus or protein name [GenBank protein]).
Taxonomy ID: 338217
Lineage: cellular organisms; Bacteria; Pseudomonadati; Spirochaetota; Leptospiria; Leptospirales; Leptospiraceae; Leptospira; Leptospira borgpetersenii
Glycoside Hydrolases (GH) in 11 proteins; GlycosylTransferases (GT) in 50 proteins; Carbohydrate Esterases (CE) in 1 proteins; Carbohydrate-Binding Modules (CBM) in 6 proteins

GH3 (1): D1609_06545 [AYR08206.1]
GH5 (1): D1609_18595 [AYR10366.1]
GH13 (1): D1609_11710 [AYR09023.1]
GH18 (3): D1609_00850 [AYR07314.1]; D1609_09255 [AYR08634.1]; D1609_12805 [AYR09206.1]
GH23 (2): D1609_13420 [AYR09306.1]; D1609_18755 [AYR10389.1]
GH36 (1): D1609_04620 [AYR10018.1]
GH171 (2): D1609_07650 [AYR08389.1]; D1609_12830 [AYR09210.1]
GT2 (18): D1609_15740 [AYR09655.1]; D1609_14140 [AYR09419.1]; D1609_11435 [AYR08983.1]; D1609_07080 [AYR08297.1]; D1609_06730 [AYR10047.1]; D1609_04515 [AYR07892.1]; D1609_05565 [AYR08058.1]; D1609_04305 [AYR07864.1]; D1609_07070 [AYR08295.1]; D1609_07115 [AYR08304.1]; D1609_07105 [AYR08302.1]; D1609_14130 [AYR09417.1]; D1609_04235 [AYR07852.1]; D1609_06950 [AYR08276.1]; D1609_09905 [AYR10095.1]; D1609_10020 [AYR08763.1]; D1609_07110 [AYR08303.1]; D1609_07850 [AYR08422.1]
GT4 (11): D1609_08760 [AYR08562.1]; D1609_07005 [AYR08287.1]; D1609_02960 [AYR07658.1]; D1609_16905 [AYR09843.1]; D1609_08210 [AYR08486.1]; D1609_00770 [AYR07304.1]; D1609_15910 [AYR09681.1]; D1609_16895 [AYR09841.1]; D1609_06970 [AYR08280.1]; D1609_16900 [AYR09842.1]; D1609_18295 [AYR10318.1]
GT9 (2): D1609_08220 [AYR08488.1]; D1609_11370 [AYR08972.1]
GT19 (1): D1609_04635 [AYR07911.1]
GT26 (1): D1609_09925 [AYR08746.1]
GT28 (1): D1609_15050 [AYR09559.1]
GT30 (1): D1609_11625 [AYR09011.1]
GT51 (6): D1609_12000 [AYR09075.1]; D1609_08985 (PbpC) [AYR08595.1]; D1609_02325 [AYR07557.1]; D1609_02645 [AYR07611.1]; D1609_16470 [AYR09775.1]; D1609_16220 [AYR09735.1]
GT89 (2): D1609_09960 [AYR08752.1]; D1609_15070 [AYR09562.1]
GT119 (2): D1609_11055 (RodA) [AYR08925.1]; D1609_15045 [AYR09558.1]
GT121 (2): D1609_08215 [AYR08487.1]; D1609_07845 [AYR08421.1]
GTnc (3): D1609_07050 [AYR08293.1]; D1609_18300 [AYR10319.1]; D1609_13450 [AYR09312.1]
CE11 (1): D1609_08790 [AYR10074.1]
CBM50 (4): D1609_09375 [AYR08651.1]; D1609_01410 [AYR07413.1]; D1609_15640 [AYR10182.1]; D1609_12720 [AYR10137.1]
CBM50+CBM50 (1): D1609_16210 [AYR09733.1]
CBMnc (1): D1609_09740 [AYR08719.1]